L-alanine degradation via dehydrogenase pathway in Cryobacterium roopkundense

Class: Amino-acid degradation. Proteins placed by automatic annotation (unreviewed entries).

Sub-pathway: NH(3) and pyruvate from L-alanine
Step 1 of 1: alanine dehydrogenase (EC 1.4.1.1). Genes: GY21_09040 (A0A099JHE2), GY21_05275 (A0A099JP50)
  L-alanine + NAD(+) + H2O = pyruvate + NH4(+) + NADH + H(+) [RHEA:18405]
